CTP biosynthesis via de novo pathway in Pantoea rodasii

Class: Pyrimidine metabolism. Proteins placed by automatic annotation (unreviewed entries).

Sub-pathway: UDP from UMP (UMPK route)
Step 1 of 1: UMP kinase (EC 2.7.4.22). Genes: pyrH (PRCB_27200, A0A0B1R9Q5)
  UMP + ATP = UDP + ADP [RHEA:24400]

Sub-pathway: CTP from UDP
Step 2 of 2: CTP synthase (glutamine hydrolyzing) (EC 6.3.4.2). Genes: PRCB_01090 (A0A2M9WI93)
  UTP + L-glutamine + ATP + H2O = CTP + L-glutamate + ADP + phosphate + 2 H(+) [RHEA:26426]
Step 2 of 2: CTP synthase (glutamine hydrolyzing) (EC 6.3.4.2). Genes: pyrG (PRCB_21540, A0A2M9W8F4)
  UTP + L-glutamine + ATP + H2O = CTP + L-glutamate + ADP + phosphate + 2 H(+) [RHEA:26426]
  UTP + NH4(+) + ATP = CTP + ADP + phosphate + 2 H(+) [RHEA:16597]
  L-glutamine + H2O = L-glutamate + NH4(+) [RHEA:15889]
